One subsystem of Xam_rpfCGH_CSM_DEGs_workspace (davidoctaviobotero/Xpm_metabolic_model), a genome-scale metabolic model of Xanthomonas phaseoli pv. manihotis str. CIO151: 3 reactions and 7 genes.
The model file names no subsystems; reactions are grouped by the subsystem or pathway that their identifiers have in BiGG, VMH, KEGG or MetaCyc, so a group may be only a fragment of its pathway.

- 2 H+ + NADH + Oxalate <-> NAD+ + H2O + Glyoxylate in the cytosol. Glyoxylate oxidase, encoded by 1185660.4.peg.4079 or 1185660.4.peg.911 or 1185660.4.peg.4080 or 1185660.4.peg.4081.
- Pyruvate + Glyoxylate <-> 4 Hydroxy 2 oxoglutarate C5H4O6 in the cytosol. 2-dehydro-3-deoxy-phosphogluconate aldolase (EC 4.1.3.16, 4.1.3.42), encoded by (1185660.4.peg.2340 and 1185660.4.peg.2340) or 1185660.4.peg.2340.
- CO2 + Glycolaldehyde <-> H+ + Hydroxypyruvate in the cytosol. Hydroxypyruvate decarboxylase (EC 4.1.1.40), encoded by 1185660.4.peg.3063 or 1185660.4.peg.800.

Subsystem: Glyoxylate and dicarboxylate metabolism